Carbon fixation in photosynthetic organisms - Halococcus dombrowskii
KEGG pathway hdo00710
Organism: Halococcus dombrowskii (Prokaryotes > Archaea > Methanobacteriota > Halococcus)
Genes are placed on KEGG's reference pathway by orthology. The organism may not use every step.
Class: Metabolism > Energy metabolism

Reactions
  3-Phospho-D-glycerate => 3-Phospho-D-glyceroyl phosphate. ATP + 3-Phospho-D-glycerate <=> ADP + 3-Phospho-D-glyceroyl phosphate (R01512, EC 2.7.2.3). Catalysed by phosphoglycerate kinase: MUK72_04375.
  3-Phospho-D-glyceroyl phosphate => D-Glyceraldehyde 3-phosphate. D-Glyceraldehyde 3-phosphate + Orthophosphate + NAD+ <=> 3-Phospho-D-glyceroyl phosphate + NADH + H+ (R01061, EC 1.2.1.59). Catalysed by glyceraldehyde-3-phosphate dehydrogenase (NAD(P)+) (phosphorylating): MUK72_04055.
  3-Phospho-D-glyceroyl phosphate => D-Glyceraldehyde 3-phosphate. D-Glyceraldehyde 3-phosphate + Orthophosphate + NADP+ <=> 3-Phospho-D-glyceroyl phosphate + NADPH + H+ (R01063, EC 1.2.1.59). Catalysed by glyceraldehyde-3-phosphate dehydrogenase (NAD(P)+) (phosphorylating): MUK72_04055.
  D-Glyceraldehyde 3-phosphate <=> Glycerone phosphate (R01015, EC 5.3.1.1). Catalysed by triosephosphate isomerase (TIM): tpiA (MUK72_07290).
  D-Glyceraldehyde 3-phosphate + Glycerone phosphate => D-Fructose 1,6-bisphosphate. D-Fructose 1,6-bisphosphate <=> Glycerone phosphate + D-Glyceraldehyde 3-phosphate (R01068, EC 4.1.2.13). Catalysed by fructose-bisphosphate aldolase, class I: MUK72_12320.
  D-Fructose 1,6-bisphosphate => D-Fructose 6-phosphate. D-Fructose 1,6-bisphosphate + H2O <=> D-Fructose 6-phosphate + Orthophosphate (R00762, EC 3.1.3.11). Catalysed by fructose-1,6-bisphosphatase I: MUK72_12315.
  D-Erythrose 4-phosphate + Glycerone phosphate => Sedoheptulose 1,7-bisphosphate. Sedoheptulose 1,7-bisphosphate <=> Glycerone phosphate + D-Erythrose 4-phosphate (R01829, EC 4.1.2.13). Catalysed by fructose-bisphosphate aldolase, class I: MUK72_12320.
  D-Ribose 5-phosphate <=> D-Ribulose 5-phosphate (R01056, EC 5.3.1.6). Catalysed by ribose 5-phosphate isomerase A: rpiA (MUK72_12465).
  Oxaloacetate => (S)-Malate. (S)-Malate + NAD+ <=> Oxaloacetate + NADH + H+ (R00342, EC 1.1.1.37). Catalysed by malate dehydrogenase: MUK72_02470.
  (S)-Malate <=> Pyruvate + CO2. (S)-Malate + NADP+ <=> Pyruvate + CO2 + NADPH + H+ (R00216, EC 1.1.1.40). Catalysed by malate dehydrogenase (oxaloacetate-decarboxylating)(NADP+): MUK72_06210, MUK72_06450.
